A KEGG organism pathway
Organism: Scytonema sp. HK-05 (Prokaryotes > Bacteria > Cyanobacteriota > Scytonema)
Projected from a reference pathway through KEGG orthologs, so not all of it need apply to this organism.

[Reaction sequence 1]
1) D-Ribulose 1,5-bisphosphate => 2-Phosphoglycolate + 3-Phospho-D-glycerate. D-Ribulose 1,5-bisphosphate + Oxygen <=> 3-Phospho-D-glycerate + 2-Phosphoglycolate (R03140, EC 4.1.1.39). Catalysed by ribulose-bisphosphate carboxylase large chain: SAMD_69020; ribulose-bisphosphate carboxylase small chain: SAMD_69000.
2) 2-Phosphoglycolate => Glycolate. 2-Phosphoglycolate + H2O <=> Glycolate + Orthophosphate (R01334, EC 3.1.3.18). Catalysed by phosphoglycolate phosphatase: SAMD_27150, SAMD_61700, SAMD_66230.
3) Glycolate + Oxygen <=> Glyoxylate + Hydrogen peroxide (R00475, EC 1.1.3.15). Catalysed by glycolate dehydrogenase FAD-linked subunit: SAMD_27530; glycolate dehydrogenase FAD-binding subunit: glcE (SAMD_55500); glycolate dehydrogenase iron-sulfur subunit: SAMD_55490.
4) Hydrogen peroxide => Oxygen. 2 Hydrogen peroxide <=> Oxygen + 2 H2O (R00009, EC 1.11.1.6). Catalysed by catalase: SAMD_20450, SAMD_66810, SAMD_76020, SAMD_76830.
5) From the product of step 3: Glyoxylate + L-Glutamate => 2-Oxoglutarate + Glycine. Glycine + 2-Oxoglutarate <=> Glyoxylate + L-Glutamate (R00372, EC 2.6.1.44). Catalysed by alanine-glyoxylate transaminase / serine-glyoxylate transaminase / serine-pyruvate transaminase: SAMD_52940.
- Alternative to step 5: Glyoxylate => Glycine. L-Alanine + Glyoxylate <=> Pyruvate + Glycine (R00369, EC 2.6.1.44). Catalysed by alanine-glyoxylate transaminase / serine-glyoxylate transaminase / serine-pyruvate transaminase: SAMD_52940.
6) Glycine => L-Serine. 5,10-Methylenetetrahydrofolate + Glycine + H2O <=> Tetrahydrofolate + L-Serine (R00945, EC 2.1.2.1). Catalysed by glycine hydroxymethyltransferase: SAMD_30320.
7) L-Serine + Glyoxylate <=> Hydroxypyruvate + Glycine (R00588, EC 2.6.1.45). Catalysed by alanine-glyoxylate transaminase / serine-glyoxylate transaminase / serine-pyruvate transaminase: SAMD_52940.
8) Hydroxypyruvate => D-Glycerate. D-Glycerate + NAD+ <=> Hydroxypyruvate + NADH + H+ (R01388, EC 1.1.1.26). Catalysed by glyoxylate reductase: SAMD_38610.
9) D-Glycerate => 3-Phospho-D-glycerate. ATP + D-Glycerate <=> ADP + 3-Phospho-D-glycerate (R01514, EC 2.7.1.31). Catalysed by D-glycerate 3-kinase: SAMD_48040.
10) From the product of step 7: Glycine => Ammonia. Glycine + Tetrahydrofolate + NAD+ <=> 5,10-Methylenetetrahydrofolate + Ammonia + CO2 + NADH + H+ (R01221, EC 1.4.1.27). Catalysed by glycine cleavage system P protein (glycine dehydrogenase): SAMD_26330; dihydrolipoyl dehydrogenase: SAMD_48210; glycine cleavage system T protein (aminomethyltransferase): SAMD_26310; glycine cleavage system H protein: SAMD_26320.

[Reaction sequence 2 (genes listed for only part of it)]
1) Acetyl-CoA + Oxaloacetate <=> Citrate. Citrate + CoA <=> Acetyl-CoA + H2O + Oxaloacetate (R00351, EC 2.3.3.5). Catalysed by 2-methylcitrate synthase: SAMD_30920.
2) Citrate <=> cis-Aconitate. Citrate <=> cis-Aconitate + H2O (R01325, EC 4.2.1.3). Catalysed by aconitate hydratase 2 / 2-methylisocitrate dehydratase: SAMD_05190.
3) cis-Aconitate <=> Isocitrate. Isocitrate <=> cis-Aconitate + H2O (R01900, EC 4.2.1.3). Catalysed by aconitate hydratase 2 / 2-methylisocitrate dehydratase: SAMD_05190.
4) Isocitrate => Glyoxylate. Reaction R00479. No gene is listed for this step.
5) Acetyl-CoA + Glyoxylate => (S)-Malate. Reaction R00472 or R00473 then R10612. No gene is listed for this step.
6) (S)-Malate <=> Oxaloacetate. (S)-Malate + NAD+ <=> Oxaloacetate + NADH + H+ (R00342, EC 1.1.1.37). Catalysed by malate dehydrogenase: SAMD_24870.

[Further reactions]
- Glycolate => Glyoxylate. Glycolate + Acceptor <=> Glyoxylate + Reduced acceptor (R00476, EC 1.1.99.14). Catalysed by glycolate dehydrogenase FAD-linked subunit: SAMD_27530; glycolate dehydrogenase FAD-binding subunit: glcE; glycolate dehydrogenase iron-sulfur subunit: SAMD_55490.
- Glycolate <=> Glyoxylate. Glycolate + NAD+ <=> Glyoxylate + NADH + H+ (R00717, EC 1.1.1.26). Catalysed by glyoxylate reductase: SAMD_38610.
- L-Glutamate => L-Glutamine. ATP + L-Glutamate + Ammonia <=> ADP + Orthophosphate + L-Glutamine (R00253, EC 6.3.1.2). Catalysed by glutamine synthetase: SAMD_72580.
- L-Glutamine + 2-Oxoglutarate => L-Glutamate. 2 L-Glutamate + 2 Oxidized ferredoxin <=> L-Glutamine + 2-Oxoglutarate + 2 Reduced ferredoxin + 2 H+ (R00021, EC 1.4.7.1). Catalysed by glutamate synthase (ferredoxin): SAMD_24050.
- Acetate => Acetyl-CoA. ATP + Acetate + CoA <=> AMP + Diphosphate + Acetyl-CoA (R00235, EC 6.2.1.1). Catalysed by acetyl-CoA synthetase: SAMD_30350.
- 4-Hydroxy-2-oxoglutarate <=> Pyruvate + Glyoxylate (R00470, EC 4.1.3.42). Catalysed by 2-dehydro-3-deoxyphosphogluconate aldolase / (4S)-4-hydroxy-2-oxoglutarate aldolase: SAMD_41120.
- N-Formylderivatives => Formate. 10-Formyltetrahydrofolate + H2O <=> Formate + Tetrahydrofolate (R00944, EC 3.5.1.10). Catalysed by formyltetrahydrofolate deformylase: purU (SAMD_53870).

Name of this pathway: Glyoxylate and dicarboxylate metabolism - Scytonema sp. HK-05
KEGG pathway scyt00630
Class: Metabolism > Carbohydrate metabolism

[Modules complete in this genome]
- Glycine cleavage system (M00621)
